L-methionine biosynthesis via salvage pathway in Candidatus Burkholderia verschuerenii

Class: Amino-acid biosynthesis. Proteins placed by automatic annotation (unreviewed entries).

Sub-pathway: L-methionine from S-methyl-5-thio-alpha-D-ribose 1-phosphate
Step 1 of 6: S-methyl-5-thioribose-1-phosphate isomerase (EC 5.3.1.23). Genes: mtnA (BVER_03067, A0A0L0MGU9)
  5-(methylsulfanyl)-alpha-D-ribose 1-phosphate = 5-(methylsulfanyl)-D-ribulose 1-phosphate [RHEA:19989]
  5-deoxy-alpha-D-ribose 1-phosphate = 5-deoxy-D-ribulose 1-phosphate [RHEA:61296]

Not placed at a step:
Other members. Genes: BVER_00907c (A0A0L0MFH0)
